One subsystem of EMBL GEMs Pricia antarctica DSM 23421, a genome-scale metabolic model of Pricia antarctica DSM 23421: 11 reactions and 7 genes.
The model file names no subsystems; reactions are grouped by the subsystem or pathway that their identifiers have in BiGG, VMH, KEGG or MetaCyc, so a group may be only a fragment of its pathway.

1. Dihydroxy acid dehydratase  2 3 dihydroxy 3 methylpentanoate
   (R)-2,3-Dihydroxy-3-methylpentanoate -> H2O + R 2 Oxo 3 methylpentanoate  (cytosol)
   Genes: WP_091866326.1

2. Isoleucine dehydrogenase, EC 1.4.1.20, 1.4.1.9
   H2O + L-Isoleucine + NAD+ <-> H+ + NADH + Ammonium + R 2 Oxo 3 methylpentanoate  (cytosol)

3. Imidazole glycerol 3 phosphate synthase, EC 2.4.2.-, 4.1.3.-, 4.3.2.
   L-Glutamine + 5-[(5-phospho-1-deoxyribulos-1-ylamino)methylideneamino]-1-(5-phosphoribosyl)imidazole-4-carboxamide -> 5-Amino-1-(5-Phospho-D-ribosyl)imidazole-4-carboxamide + D-erythro-1-(Imidazol-4-yl)glycerol 3-phosphate + L-Glutamate + 2 H+  (cytosol)
   Genes: WP_091867803.1

4. Histidinol phosphate transaminase, EC 2.6.1.9
   L-Glutamate + 3-(Imidazol-4-yl)-2-oxopropyl phosphate -> 2-Oxoglutarate + H+ + L-Histidinol phosphate  (cytosol)
   Genes: WP_091868824.1

5. Imidazolonepropionase, EC 3.5.2, 3.5.2.7
   H2O + 4-Imidazolone-5-propanoate -> N-Formimidoyl-L-glutamate  (cytosol)
   Genes: WP_091866001.1

6. Methylmalonate semialdehyde dehydrogenase  acylating
   CoA + NAD+ + S Methylmalonate semialdehyde -> CO2 + NADH + Propanoyl-CoA  (cytosol)

7. Phosphoribosyl AMP cyclohydrolase, EC 3.5.4.19
   H+ + H2O + 1-(5-Phosphoribosyl)-AMP -> 1-(5-Phosphoribosyl)-5-[(5-phosphoribosylamino)methylideneamino]imidazole-4-carboxamide  (cytosol)
   Genes: WP_091867805.1

8. O succinylhomoserine lyase  methanethiol, EC 4.2.99.9
   O-Succinyl-L-homoserine + Methanethiol -> H+ + L-Methionine + Succinate  (cytosol)

9. L methionine S oxide reductase  H2O2
   Hydrogen peroxide + L-Methionine -> H2O + L Methionine S oxide  (cytosol)
   Genes: WP_091873709.1

10. L methionine S oxide reductase  trdrd, EC 1.8.4.13, 1.8.4.14
   Reduced thioredoxin + L Methionine S oxide -> H2O + L-Methionine + Oxidized thioredoxin  (cytosol)
   Genes: WP_091873709.1

11. Tryptophanase  L cysteine, EC 4.4.1.1, 4.4.1.28, 4.4.1.8
   L-Cysteine + H2O -> H+ + Hydrogen sulfide + Ammonium + Pyruvate  (cytosol)
   Genes: WP_091865075.1

Genes: WP_091866326.1, WP_091868824.1, WP_091867803.1, WP_091866001.1, WP_091873709.1, WP_091867805.1, WP_091865075.1

Subsystem: Amino acids and related molecules